Organism: Glutamicibacter soli. Proteins placed by automatic annotation (unreviewed entries).

Sub-pathway: protein N(6)-(lipoyl)lysine from octanoyl-[acyl-carrier-protein]
Step 1 of 2: lipoyl(octanoyl) transferase (EC 2.3.1.181). Genes: lipB (C1H84_02520, A0A365YNS8)
  octanoyl-[ACP] + L-lysyl-[protein] = N(6)-octanoyl-L-lysyl-[protein] + holo-[ACP] + H(+) [RHEA:17665]
Step 2 of 2: lipoyl synthase (EC 2.8.1.8). Genes: lipA (C1H84_02525, A0A365YPJ7)
  [[Fe-S] cluster scaffold protein carrying a second [4Fe-4S](2+) cluster] + N(6)-octanoyl-L-lysyl-[protein] + 2 oxidized [2Fe-2S]-[ferredoxin] + 2 S-adenosyl-L-methionine + 4 H(+) = [[Fe-S] cluster scaffold protein] + N(6)-[(R)-dihydrolipoyl]-L-lysyl-[protein] + 4 Fe(3+) + 2 hydrogen sulfide + 2 5'-deoxyadenosine + 2 L-methionine + 2 reduced [2Fe-2S]-[ferredoxin] [RHEA:16585]

Pathway: protein lipoylation via endogenous pathway (protein modification) in Glutamicibacter soli.
